Organism: Daucus carota
Source: MapMan bin assignment (PLAZA 5.0)

Genes assigned to this bin (1):
- DCAR_022097

MapMan bin: Protein homeostasis > ubiquitin-proteasome system > membrane-associated protein degradation > ER-associated protein degradation (ERAD) > substrate processing > ubiquitin-binding adaptor (UFD3)
Identifier: 19.2.4.2.3.2
Parent bin: Protein homeostasis > ubiquitin-proteasome system > membrane-associated protein degradation > ER-associated protein degradation (ERAD) > substrate processing
